timolol pharmacodynamics pathway
Canis lupus familiaris, Rat Genome Database Pathway Ontology annotations

The pathway of timolol-target interaction and of the biochemical or physiological responses to drug. The drug is non-selective blocker of adrenergic receptor beta 1. Genetic variations can cause differences in the response of the organism to the drug.

Identifier: PW:0001741
Parent terms: is a timolol drug pathway
Evidence codes: ISO sequence orthology

Genes annotated directly: ISO from SMPDB (59):
ABCC8 ABCC9 ADRB1 AGTR1 ALG10 ATP1A1 ATP1A3 ATP1A4 ATP1B1 ATP1B2 ATP1B3 ATP1B4 ATP2A2 CACNA1C CACNA1G CACNA1H CACNA2D2 CACNB1 CALM1 CHRM2 DLG1 FXYD2 HCN4 ITPR1 KCNA5
KCND3 KCNE1 KCNE2 KCNH2 KCNIP2 KCNJ11 KCNJ2 KCNJ3 KCNJ4 KCNJ5 KCNJ8 KCNK1 KCNQ1 MYLK PLCB1 PLN PRKACA PRKAR1A RYR2 SCN5A SLC8A1 SNTA1 SNTB1 SNTB2 TNNC1
TNNC2 TNNI1 TNNI2 TNNI3 TNNT1 TNNT2 TNNT3 TPM1 TPM2
